A KEGG organism pathway
Organism: Acinetobacter portensis (Prokaryotes > Bacteria > other Gammaproteobacteria > Acinetobacter)
Projected from a reference pathway through KEGG orthologs, so not all of it need apply to this organism.

Interactions and regulation (reference wiring, genes placed by orthology):
- Key: -> activation, -| inhibition, => induced expression, =| repressed expression, --- binding, -+- dissociation, ..> indirect effect, -/- lost interaction, ... state change.
- Sulfate/Thiosulfate is linked to the complex of MZO21_08250 [cysA] + cysW + cysT + MZO21_08230 [cysP] (relation type not given)
- Orthophosphate is linked to the complex of pstB + pstA + pstC + MZO21_05080 [pstS] (relation type not given)
- Alkanesulfonate is linked to the complex of MZO21_00145 [ssuB] + ssuC + MZO21_00160 [ssuA]/MZO21_00165 [ssuA] (relation type not given)
- L-Glutamate/L-Aspartate is linked to the complex of MZO21_03125 [gltL] + MZO21_03135 [gltJ] + MZO21_03130 [gltK] + MZO21_03140 [gltI] (relation type not given)
- Fe3+ is linked to the complex of MZO21_07690 [afuB] + MZO21_07700 [afuA] (relation type not given)
- Lipoprotein is linked to the complex of MZO21_08485 [lolD] + MZO21_08490 [lolC_E_F] (relation type not given)
- Lipopolysaccharide is linked to the complex of lptB + lptG + lptF (relation type not given)
- D-Methionine is linked to the complex of MZO21_05605 [metN] + MZO21_05600 [metI] + MZO21_05610 [metQ] (relation type not given)
- Phospholipid is linked to the complex of MZO21_01545 [mlaF] + mlaE + MZO21_01560 [mlaC] + MZO21_01555 [mlaD] + MZO21_01565 [mlaB] (relation type not given)
- Zinc cation is linked to the complex of znuC + znuB + MZO21_11990 [znuA] (relation type not given)

Genes:
- MZO21_08230: sulfate ABC transporter substrate-binding protein [K02048]
- MZO21_01075: sulfate ABC transporter substrate-binding protein [K23163]
- cysT (MZO21_08240): sulfate ABC transporter permease subunit CysT [K02046]
- cysW (MZO21_08245): sulfate ABC transporter permease subunit CysW [K02047]
- MZO21_08250: sulfate ABC transporter ATP-binding protein [K02045; EC 7.3.2.3]
- MZO21_00160: aliphatic sulfonate ABC transporter substrate-binding protein [K15553]
- MZO21_00165: sulfonate ABC transporter substrate-binding protein [K15553]
- ssuC (MZO21_00150): aliphatic sulfonate ABC transporter permease SsuC [K15554]
- MZO21_00145: ATP-binding cassette domain-containing protein [K15555; EC 7.6.2.14]
- MZO21_07700: putative 2-aminoethylphosphonate ABC transporter substrate-binding protein [K02012]
- MZO21_07690: putative 2-aminoethylphosphonate ABC transporter permease subunit [K02011]
- MZO21_01560: ABC transporter substrate-binding protein [K07323]
- MZO21_01555: outer membrane lipid asymmetry maintenance protein MlaD [K02067]
- mlaE (MZO21_01550): lipid asymmetry maintenance ABC transporter permease subunit MlaE [K02066]
- MZO21_01565: STAS domain-containing protein [K07122]
- MZO21_01545: ABC transporter ATP-binding protein [K02065]
- MZO21_05080: substrate-binding domain-containing protein [K02040]
- pstC (MZO21_05085): phosphate ABC transporter permease subunit PstC [K02037]
- pstA (MZO21_05090): phosphate ABC transporter permease PstA [K02038]
- pstB (MZO21_05095): phosphate ABC transporter ATP-binding protein PstB [K02036; EC 7.3.2.1]
- MZO21_03140: transporter substrate-binding domain-containing protein [K10001]
- MZO21_03130: ABC transporter permease subunit [K10002]
- MZO21_03135: amino acid ABC transporter permease [K10003]
- MZO21_03125: amino acid ABC transporter ATP-binding protein [K10004; EC 7.4.2.1]
- MZO21_05610: MetQ/NlpA family ABC transporter substrate-binding protein [K02073]
- MZO21_05600: ABC transporter permease [K02072]
- MZO21_05605: ATP-binding cassette domain-containing protein [K02071]
- MZO21_04230: extracellular solute-binding protein [K13893]
- yejB (MZO21_04235): microcin C ABC transporter permease YejB [K13894]
- MZO21_04240: ABC transporter permease [K13895]
- MZO21_04245: dipeptide ABC transporter ATP-binding protein [K13896]
- MZO21_11990: zinc ABC transporter substrate-binding protein [K09815]
- znuB (MZO21_12005): zinc ABC transporter permease subunit ZnuB [K09816]
- znuC (MZO21_12000): zinc ABC transporter ATP-binding protein ZnuC [K09817; EC 7.2.2.20]
- MZO21_08490: lipoprotein-releasing ABC transporter permease subunit [K09808]
- MZO21_08485: ABC transporter ATP-binding protein [K09810; EC 7.6.2.-]
- lptF (MZO21_11675): LPS export ABC transporter permease LptF [K07091]
- lptG (MZO21_11670): LPS export ABC transporter permease LptG [K11720]
- lptB (MZO21_07910): LPS export ABC transporter ATP-binding protein [K06861; EC 7.5.2.5]
- msbA (MZO21_07425): lipid A export permease/ATP-binding protein MsbA [K11085; EC 7.5.2.6]
- MZO21_06295: ABC transporter ATP-binding protein/permease [K18893]
- MZO21_02365: MacB family efflux pump subunit [K05685; EC 7.6.2.-]
- msr(E) (MZO21_13160): ABC-F type ribosomal protection protein Msr(E) [K18231]

This pathway is ABC transporters - Acinetobacter portensis.
KEGG pathway apot02010
Class: Environmental Information Processing > Membrane transport
